Organism: Nocardia donostiensis. Proteins placed by automatic annotation (unreviewed entries).

Member: 5-amino-6-(D-ribitylamino)uracil--L-tyrosine 4-hydroxyphenyl transferase (EC 2.5.1.147); 7,8-didemethyl-8-hydroxy-5-deazariboflavin synthase (EC 4.3.1.32). Genes: fbiC (B0T46_01840, A0A1V2TME7)
  5-amino-6-(D-ribitylamino)uracil + L-tyrosine + S-adenosyl-L-methionine = 5-amino-5-(4-hydroxybenzyl)-6-(D-ribitylimino)-5,6-dihydrouracil + 2-iminoacetate + 5'-deoxyadenosine + L-methionine + H(+) [RHEA:55200]
  5-amino-5-(4-hydroxybenzyl)-6-(D-ribitylimino)-5,6-dihydrouracil + S-adenosyl-L-methionine = 7,8-didemethyl-8-hydroxy-5-deazariboflavin + 5'-deoxyadenosine + L-methionine + NH4(+) + H(+) [RHEA:55204]

Pathway: coenzyme F0 biosynthesis (cofactor biosynthesis) in Nocardia donostiensis.
